Organism: Solanum lycopersicum
Source: MapMan bin assignment (MapMan store resource 539)

Genes assigned to this bin (1):
- qpt (quinolinate phoshoribosyltransferase)

MapMan bin: Coenzyme metabolism > NAD/NADP biosynthesis > de-novo pathway > quinolinate phosphoribosyl transferase
Identifier: 7.9.1.3
Parent bin: Coenzyme metabolism > NAD/NADP biosynthesis > de-novo pathway
